2754726.3 (emmamglass/ProbioticsAndWomensHealth): Glycerophospholipid metabolism
Organism: Corynebacterium haematomassiliense
10 reactions and 13 genes.
The model file names no subsystems; reactions are grouped by the subsystem or pathway that their identifiers have in BiGG, VMH, KEGG or MetaCyc, so a group may be only a fragment of its pathway.
The model names genes by KEGG entries, such as xph:XppCFBP6546_13635. These are probably homologs, not this organism's own genes.

1. cardiolipin synthase (rxn07267_c), EC 2.7.8.-
   2 Phosphatidylglycerol <-> Cardiolipin + Glycerol  (cytosol)
   Genes: xph:XppCFBP6546_13635 or cuv:CUREI_09945

2. Phsophatidyl-L-serine carboxy-lyase (rxn06090_c), EC 4.1.1.65
   ps_BS + H+ <-> Phosphatidylethanolamine + CO2  (cytosol)
   Genes: lwl:FHG68_12300 or ttl:TtJL18_0879 or lst:LSS_02669

3. Phosphatidylethanolamine phosphatidohydrolase (rxn06086_c), EC 3.1.4.4
   H2O + Phosphatidylethanolamine <-> H+ + Aminoethanol + 1,2-diacyl-sn-glycerol 3-phosphate  (cytosol)
   Genes: pla:Plav_1139

4. Phosphatidylcholine phosphatidohydrolase (rxn05963_c), EC 3.1.4.4
   Lecithin + H2O <-> Choline + H+ + 1,2-diacyl-sn-glycerol 3-phosphate  (cytosol)
   Genes: pla:Plav_1139

5. CTP:phosphatidate cytidyltransferase (rxn06043_c), EC 2.7.7.41
   CTP + 1,2-diacyl-sn-glycerol 3-phosphate <-> PPi + CDP-diacylglycerol  (cytosol)
   Genes: cii:CIMIT_07710

6. CDPdiacylglycerol:sn-glycerol-3-phosphate 3-phosphatidyltransferase (rxn06045_c), EC 2.7.8.5
   CDP-diacylglycerol + Glycerol-3-phosphate <-> Phosphatidylglycerophosphate + CMP + H+  (cytosol)
   Genes: cuv:CUREI_07205 or cuv:CUREI_06780

7. Glycerophosphodiester phosphodiesterase (Glycerophosphoethanolamine) (rxn29959_c), EC 3.1.4.2, 3.1.4.46
   Glycerophosphoethanolamine + H2O -> H+ + Glycerol-3-phosphate + Aminoethanol  (cytosol)
   Genes: cuv:CUREI_10740 or krs:EQG70_17500 or cii:CIMIT_11230

8. 1.1.1.8-RXN (rxn37873_c), EC 1.1.1.94
   NAD + Glycerol-3-phosphate <-> NADH + H+ + Glycerone-phosphate  (cytosol)
   Genes: cuv:CUREI_05495

9. Glycerol-3-Phosphate Dehydrogenase (Nad(P)+)-(Nadp) (rxn31786_c), EC 1.1.1.94
   NADP + Glycerol-3-phosphate <-> NADPH + H+ + Glycerone-phosphate  (cytosol)
   Genes: cuv:CUREI_05495

10. Sn-Glycero-3-Phosphocholine Glycerophosphohydrolase (rxn33398_c), EC 3.1.4.2, 3.1.4.46
   Glycerophosphocholine + H2O -> H+ + Glycerol-3-phosphate + Choline  (cytosol)
   Genes: cuv:CUREI_10740 or krs:EQG70_17500 or cii:CIMIT_11230

Genes: cuv:CUREI_07205, cuv:CUREI_06780, xph:XppCFBP6546_13635, cuv:CUREI_09945, lwl:FHG68_12300, ttl:TtJL18_0879, lst:LSS_02669, cuv:CUREI_05495, pla:Plav_1139, cuv:CUREI_10740, krs:EQG70_17500, cii:CIMIT_11230, cii:CIMIT_07710